LPS core biosynthesis in Pedobacter rhizosphaerae

Class: Bacterial outer membrane biogenesis. Proteins placed by automatic annotation (unreviewed entries).

Member: lipid IVA 3-deoxy-D-manno-octulosonic acid transferase (EC 2.4.99.12). Genes: SAMN04488023_13241 (A0A1H9UMT1)
  lipid IVA (E. coli) + CMP-3-deoxy-beta-D-manno-octulosonate = alpha-Kdo-(2->6)-lipid IVA (E. coli) + CMP + H(+) [RHEA:28066]
